Organism: Acidocella aromatica. Proteins placed by automatic annotation (unreviewed entries).

Sub-pathway: L-histidine from 5-phospho-alpha-D-ribose 1-diphosphate
Step 1 of 9: ATP phosphoribosyltransferase (EC 2.4.2.17). Genes: hisG (HNP71_001779, A0A840VMW3)
  1-(5-phospho-beta-D-ribosyl)-ATP + diphosphate = 5-phospho-alpha-D-ribose 1-diphosphate + ATP [RHEA:18473]
Step 2 of 9: phosphoribosyl-ATP diphosphatase (EC 3.6.1.31). Genes: hisE (HNP71_002655, A0A840VS06)
  1-(5-phospho-beta-D-ribosyl)-ATP + H2O = 1-(5-phospho-beta-D-ribosyl)-5'-AMP + diphosphate + H(+) [RHEA:22828]
Step 3 of 9: phosphoribosyl-AMP cyclohydrolase (EC 3.5.4.19); phosphoribosyl-ATP diphosphatase (EC 3.6.1.31). Genes: hisI (HNP71_000748, A0A840VM12)
  1-(5-phospho-beta-D-ribosyl)-5'-AMP + H2O = 1-(5-phospho-beta-D-ribosyl)-5-[(5-phospho-beta-D-ribosylamino)methylideneamino]imidazole-4-carboxamide [RHEA:20049]
  1-(5-phospho-beta-D-ribosyl)-ATP + H2O = 1-(5-phospho-beta-D-ribosyl)-5'-AMP + diphosphate + H(+) [RHEA:22828]
Step 4 of 9: 1-(5-phosphoribosyl)-5-[(5-phosphoribosylamino)methylideneamino]imidazole-4-carboxamide isomerase (EC 5.3.1.16). Genes: hisA (HNP71_002653, A0A840VQI7)
  1-(5-phospho-beta-D-ribosyl)-5-[(5-phospho-beta-D-ribosylamino)methylideneamino]imidazole-4-carboxamide = 5-[(5-phospho-1-deoxy-D-ribulos-1-ylimino)methylamino]-1-(5-phospho-beta-D-ribosyl)imidazole-4-carboxamide [RHEA:15469]
Step 5 of 9: imidazole glycerol-phosphate synthase (EC 4.3.2.10). Genes: hisF (HNP71_002654, A0A840VST5)
  5-[(5-phospho-1-deoxy-D-ribulos-1-ylimino)methylamino]-1-(5-phospho-beta-D-ribosyl)imidazole-4-carboxamide + L-glutamine = D-erythro-1-(imidazol-4-yl)glycerol 3-phosphate + 5-amino-1-(5-phospho-beta-D-ribosyl)imidazole-4-carboxamide + L-glutamate + H(+) [RHEA:24793]
Step 5 of 9: imidazole glycerol-phosphate synthase (EC 4.3.2.10); glutaminase (EC 3.5.1.2). Genes: hisH (HNP71_002650, A0A840VFA2)
  5-[(5-phospho-1-deoxy-D-ribulos-1-ylimino)methylamino]-1-(5-phospho-beta-D-ribosyl)imidazole-4-carboxamide + L-glutamine = D-erythro-1-(imidazol-4-yl)glycerol 3-phosphate + 5-amino-1-(5-phospho-beta-D-ribosyl)imidazole-4-carboxamide + L-glutamate + H(+) [RHEA:24793]
  L-glutamine + H2O = L-glutamate + NH4(+) [RHEA:15889]
Step 6 of 9: imidazoleglycerol-phosphate dehydratase (EC 4.2.1.19). Genes: hisB (HNP71_002649, A0A840VMM3)
  D-erythro-1-(imidazol-4-yl)glycerol 3-phosphate = 3-(imidazol-4-yl)-2-oxopropyl phosphate + H2O [RHEA:11040]
Step 7 of 9: histidinol-phosphate transaminase (EC 2.6.1.9). Genes: hisC (HNP71_002114, A0A840VG30), hisC (HNP71_000463, A0A840VJ01)
  L-histidinol phosphate + 2-oxoglutarate = 3-(imidazol-4-yl)-2-oxopropyl phosphate + L-glutamate [RHEA:23744]
Step 9 of 9: histidinol dehydrogenase (EC 1.1.1.23). Genes: hisD (HNP71_001780, A0A840VQ41)
  L-histidinol + 2 NAD(+) + H2O = L-histidine + 2 NADH + 3 H(+) [RHEA:20641]

Not placed at a step:
Other members. Genes: hisZ (HNP71_001112, A0A840VMP1)

Pathway: L-histidine biosynthesis (amino-acid biosynthesis) in Acidocella aromatica.
